Penicillin and cephalosporin biosynthesis - Pendulispora brunnea
KEGG pathway pbru00311
Organism: Pendulispora brunnea (Prokaryotes > Bacteria > Myxococcota > Pendulispora)
The steps and any description are KEGG's general ones. This genome's genes are matched to them by orthology.
Only part of this genome's gene assignments is listed here.
Class: Metabolism > Biosynthesis of other secondary metabolites

Penicillins (Penams) and cephalosporins (cephems) are beta-lactam antibiotics containing 6-aminopenicillanate (6-APA) and 7-aminocephalosporanate (7-ACA) nuclei, respectively. 6-APA and 7-ACA are key intermediates for a variety of semisynthetic penicillin and cephalosporin derivatives. Penicillins are produced only by fungi, while cephalosporins (including cephamycins) are produced by fungi and bacteria. Both antibiotics are synthesized from L-2-aminoadipate, L-cysteine and L-valine through a common pathway. It starts with the condensation of these three amino acids by the non-ribosomal peptide synthetase to form the tripeptide delta-(L-2-aminoadipyl)-L-cysteinyl-D-valine (ACV). The linear ACV tripeptide is then converted to bicyclic isopenicillin N by isopenicillin N synthase, in which the beta-lactam ring is formed. Isopenicillin N is the branch point of penicillin and cephalosporin pathways.

Reactions:
* Penicillin => 6-Aminopenicillanate. Penicillin + H2O <=> Carboxylate + 6-Aminopenicillanate (R02170, EC 3.5.1.11). Catalysed by penicillin G amidase: LZC95_18410, LZC95_19045, LZC95_24120, LZC95_33135, LZC95_34475, LZC95_43835.
